Pathway: Alanine, aspartate and glutamate metabolism - Liolophura japonica (common chiton)
KEGG pathway ljp00250
Organism: Liolophura japonica (common chiton) (Eukaryotes > Animals > other Protostomes > Mollusks)
The steps and any description are KEGG's general ones. This genome's genes are matched to them by orthology.
Only part of this genome's gene assignments is listed here.
Class: Metabolism > Amino acid metabolism

GABA (gamma-Aminobutyrate) shunt (module M00027, complete in this genome):
(1) L-Glutamate => 4-Aminobutanoate. L-Glutamate <=> 4-Aminobutanoate + CO2 (R00261, EC 4.1.1.15). Catalysed by glutamate decarboxylase: 135479241.
(2) 4-Aminobutanoate <=> Succinate semialdehyde. 4-Aminobutanoate + 2-Oxoglutarate <=> Succinate semialdehyde + L-Glutamate (R01648, EC 2.6.1.19). Catalysed by 4-aminobutyrate aminotransferase / (S)-3-amino-2-methylpropionate transaminase: 135468025.
(3) Succinate semialdehyde => Succinate. Succinate semialdehyde + NAD+ + H2O <=> Succinate + NADH + H+ (R00713, EC 1.2.1.24). Catalysed by succinate-semialdehyde dehydrogenase: 135470139.

Further reactions:
L-Glutamate <=> Ammonia + 2-Oxoglutarate. L-Glutamate + NAD+ + H2O <=> 2-Oxoglutarate + Ammonia + NADH + H+ (R00243, EC 1.4.1.3). Catalysed by glutamate dehydrogenase (NAD(P)+): 135461282.
L-Glutamine + 2-Oxoglutarate => L-Glutamate. 2 L-Glutamate + NAD+ <=> L-Glutamine + 2-Oxoglutarate + NADH + H+ (R00093, EC 1.4.1.14). Catalysed by glutamate synthase (NADH): 135481753.
L-Glutamate <=> Ammonia + 2-Oxoglutarate. L-Glutamate + NADP+ + H2O <=> 2-Oxoglutarate + Ammonia + NADPH + H+ (R00248, EC 1.4.1.3). Catalysed by glutamate dehydrogenase (NAD(P)+): 135461282.
L-Glutamate => L-Glutamine. ATP + L-Glutamate + Ammonia <=> ADP + Orthophosphate + L-Glutamine (R00253, EC 6.3.1.2). Catalysed by glutamine synthetase: 135480313, 135480783.
L-Glutamine => Ammonia + L-Glutamate. L-Glutamine + H2O <=> L-Glutamate + Ammonia (R00256, EC 3.5.1.2, 6.3.5.5). Catalysed by glutaminase: 135463646; carbamoyl-phosphate synthase / aspartate carbamoyltransferase / dihydroorotase: 135469809.
Ammonia => Carbamoyl phosphate. 2 ATP + Ammonia + CO2 + H2O <=> 2 ADP + Orthophosphate + Carbamoyl phosphate (R00149, EC 6.3.4.16). Catalysed by carbamoyl-phosphate synthase (ammonia): 135464549.
L-Glutamine => Carbamoyl phosphate. 2 ATP + L-Glutamine + HCO3- + H2O <=> 2 ADP + Orthophosphate + L-Glutamate + Carbamoyl phosphate (R00575, EC 6.3.5.5). Catalysed by carbamoyl-phosphate synthase / aspartate carbamoyltransferase / dihydroorotase: 135469809.
2-Oxoglutaramate => 2-Oxoglutarate. 2-Oxoglutaramate + H2O <=> 2-Oxoglutarate + Ammonia (R00269, EC 3.5.1.3). Catalysed by omega-amidase: 135473030.
L-Glutamine => D-Glucosamine 6-phosphate. L-Glutamine + D-Fructose 6-phosphate <=> L-Glutamate + D-Glucosamine 6-phosphate (R00768, EC 2.6.1.16). Catalysed by glutamine---fructose-6-phosphate transaminase (isomerizing): 135461782, 135466419.
L-Glutamine => 5-Phosphoribosylamine. 5-Phosphoribosylamine + Diphosphate + L-Glutamate <=> L-Glutamine + 5-Phospho-alpha-D-ribose 1-diphosphate + H2O (R01072, EC 2.4.2.14). Catalysed by amidophosphoribosyltransferase: 135473956.
(S)-1-Pyrroline-5-carboxylate <=> L-Glutamate. (S)-1-Pyrroline-5-carboxylate + NAD+ + 2 H2O <=> L-Glutamate + NADH + H+ (R00707, EC 1.2.1.88). Catalysed by 1-pyrroline-5-carboxylate dehydrogenase: 135474813.
(S)-1-Pyrroline-5-carboxylate <=> L-Glutamate. (S)-1-Pyrroline-5-carboxylate + NADP+ + 2 H2O <=> L-Glutamate + NADPH + H+ (R00708, EC 1.2.1.88). Catalysed by 1-pyrroline-5-carboxylate dehydrogenase: 135474813.
L-Alanine <=> Pyruvate. L-Alanine + 2-Oxoglutarate <=> Pyruvate + L-Glutamate (R00258, EC 2.6.1.2). Catalysed by alanine transaminase: 135474775.
L-Alanine => Pyruvate. L-Alanine + Glyoxylate <=> Pyruvate + Glycine (R00369, EC 2.6.1.44). Catalysed by alanine-glyoxylate transaminase / (R)-3-amino-2-methylpropionate-pyruvate transaminase: 135465659; alanine-glyoxylate transaminase / serine-glyoxylate transaminase / serine-pyruvate transaminase: 135474723.
2-Oxosuccinamate => Oxaloacetate. 2-Oxosuccinamate + H2O <=> Oxaloacetate + Ammonia (R00348, EC 3.5.1.3). Catalysed by omega-amidase: 135473030.
L-Aspartate <=> Oxaloacetate. L-Aspartate + 2-Oxoglutarate <=> Oxaloacetate + L-Glutamate (R00355, EC 2.6.1.1). Catalysed by aspartate aminotransferase, cytoplasmic: 135466724, 135468862; aspartate aminotransferase, mitochondrial: 135474667.
L-Aspartate => Oxaloacetate. L-Aspartate + H2O + Oxygen <=> Oxaloacetate + Ammonia + Hydrogen peroxide (R00357, EC 1.4.3.2). Catalysed by L-amino-acid oxidase: 135478017.
D-Aspartate => Oxaloacetate. D-Aspartate + H2O + Oxygen <=> Oxaloacetate + Ammonia + Hydrogen peroxide (R00359, EC 1.4.3.1). Catalysed by D-aspartate oxidase: 135475276.
L-Asparagine => L-Aspartate. L-Asparagine + H2O <=> L-Aspartate + Ammonia (R00485, EC 3.5.1.1). Catalysed by L-asparaginase / beta-aspartyl-peptidase: 135466776.
L-Aspartate <=> L-Asparagine. ATP + L-Aspartate + L-Glutamine + H2O <=> AMP + Diphosphate + L-Asparagine + L-Glutamate (R00578, EC 6.3.5.4). Catalysed by asparagine synthase (glutamine-hydrolysing): 135477981.
L-Aspartate => N6-(1,2-Dicarboxyethyl)-AMP. GTP + IMP + L-Aspartate <=> GDP + Orthophosphate + N6-(1,2-Dicarboxyethyl)-AMP (R01135, EC 6.3.4.4). Catalysed by adenylosuccinate synthase: 135466835.
N6-(1,2-Dicarboxyethyl)-AMP => Fumarate. N6-(1,2-Dicarboxyethyl)-AMP <=> Fumarate + AMP (R01083, EC 4.3.2.2). Catalysed by adenylosuccinate lyase: 135476526.
L-Aspartate => N-Carbamoyl-L-aspartate. Carbamoyl phosphate + L-Aspartate <=> Orthophosphate + N-Carbamoyl-L-aspartate (R01397, EC 2.1.3.2). Catalysed by carbamoyl-phosphate synthase / aspartate carbamoyltransferase / dihydroorotase: 135469809.
L-Aspartate => N-(L-Arginino)succinate. ATP + L-Citrulline + L-Aspartate <=> AMP + Diphosphate + N-(L-Arginino)succinate (R01954, EC 6.3.4.5). Catalysed by argininosuccinate synthase: 135480211.
N-(L-Arginino)succinate => Fumarate. N-(L-Arginino)succinate <=> Fumarate + L-Arginine (R01086, EC 4.3.2.1). Catalysed by argininosuccinate lyase: 135476478.

Modules complete in this genome:
GABA (gamma-Aminobutyrate) shunt (M00027)
